Organism: Amborella trichopoda
Source: MapMan bin assignment (PLAZA 5.0)

Genes assigned to this bin (1):
- ATR0796G193

MapMan bin: Protein translocation > chloroplast > thylakoid membrane Sec1 translocation system > component SecA1
Identifier: 23.1.5.1
Parent bin: Protein translocation > chloroplast > thylakoid membrane Sec1 translocation system
